Organism: Marinilactibacillus 15R, genome GCF_001895285.1 (Bacilli); 12 of 18 orthologous groups of one pathway present.

- Pgi, Glucose-6-phosphate isomerase (COG0166; EC 5.3.1.9): BKP56_RS06750 (WP_072694376.1, 449 aa)
  alpha-D-glucose 6-phosphate = beta-D-fructose 6-phosphate
- PfkA, 6-phosphofructokinase, ATP- or PPi-dependent (COG0205; EC 2.7.1.11;EC 2.7.1.90): BKP56_RS08550 (WP_072694678.1, 320 aa)
  beta-D-fructose 6-phosphate + ATP = beta-D-fructose 1,6-bisphosphate + ADP + H(+); beta-D-fructose 6-phosphate + diphosphate = beta-D-fructose 1,6-bisphosphate + phosphate + H(+)
- RbsK, 6-phosphofructokinase, ribokinase family (COG0524; EC 2.7.1.11): BKP56_RS00170 (WP_072693076.1, 304 aa), BKP56_RS00875 (WP_072693308.1, 315 aa)
  beta-D-fructose 6-phosphate + ATP = beta-D-fructose 1,6-bisphosphate + ADP + H(+)
- Fba, Fructose bisphosphate aldolase, class II (COG0191; EC 4.1.2.13): BKP56_RS00105 (WP_072693056.1, 281 aa), BKP56_RS04740 (WP_072693988.1, 285 aa)
  beta-D-fructose 1,6-bisphosphate = D-glyceraldehyde 3-phosphate + dihydroxyacetone phosphate
- Fba1, Fructose bisphosphate aldolase, class I (COG3588; EC 4.1.2.13): BKP56_RS04115 (WP_072693833.1, 297 aa), BKP56_RS13100 (WP_072695713.1, 296 aa)
  beta-D-fructose 1,6-bisphosphate = D-glyceraldehyde 3-phosphate + dihydroxyacetone phosphate
- TpiA, Triosephosphate isomerase (COG0149; EC 5.3.1.1): BKP56_RS00100 (WP_072693055.1, 228 aa), BKP56_RS11400 (WP_072695190.1, 258 aa), BKP56_RS13540 (WP_072695855.1, 251 aa)
  D-glyceraldehyde 3-phosphate = dihydroxyacetone phosphate
- GapA, Glyceraldehyde-3-phosphate dehydrogenase (COG0057; EC 1.2.1.12): BKP56_RS03060 (WP_232226925.1, 221 aa), BKP56_RS12980 (WP_072695675.1, 333 aa), BKP56_RS13110 (WP_072695717.1, 334 aa), BKP56_RS13550 (WP_072695859.1, 333 aa), BKP56_RS13555 (WP_072695861.1, 330 aa), BKP56_RS14065 (WP_232226895.1, 43 aa), BKP56_RS14155 (WP_257786579.1, 42 aa)
  D-glyceraldehyde 3-phosphate + phosphate + NAD(+) = (2R)-3-phospho-glyceroyl phosphate + NADH + H(+)
- Pgk, 3-phosphoglycerate kinase (COG0126; EC 2.7.2.3): BKP56_RS13545 (WP_072695857.1, 395 aa)
  (2R)-3-phosphoglycerate + ATP = (2R)-3-phospho-glyceroyl phosphate + ADP
- GpmA, Phosphoglycerate mutase, BPG-dependent (COG0588; EC 5.4.2.11): BKP56_RS11030 (WP_072695123.1, 228 aa)
  (2R)-2-phosphoglycerate = (2R)-3-phosphoglycerate
- GpmI, Phosphoglycerate mutase, BPG-independent (COG0696; EC 5.4.2.12): BKP56_RS13535 (WP_072695853.1, 510 aa)
  (2R)-2-phosphoglycerate = (2R)-3-phosphoglycerate
- Eno, Enolase (COG0148; EC 4.2.1.11): BKP56_RS13530 (WP_072695851.1, 433 aa)
  (2R)-2-phosphoglycerate = phosphoenolpyruvate + H2O
- PykF, Pyruvate kinase (COG0469; EC 2.7.1.40): BKP56_RS08555 (WP_072694679.1, 585 aa)
  pyruvate + ATP = phosphoenolpyruvate + ADP + H(+)
Not found in this genome: Glk (COG0837), Hxk (COG5026), OxdD (COG2140), Pfk2 (COG4809), FbaB (COG1830), ApgM (COG3635)

Pathway or system: Glycolysis.
